# ZNF260
Organism: Homo sapiens
Evidence: text mining, prediction, high-throughput screens or automatic expansion of pathway diagrams; not curated as such by hand
Identifier: Q3ZCT1
Protein name: Zinc finger protein 260

Text-mined or predicted regulation:
Transcription factors without a cited paper, each regulates transcription of ZNF260: E2F4, ETS1 [PAZAR, DoRothEA confidence D]; SIX5, ZNF274 [ReMap, DoRothEA confidence D]; ZNF263 [ENCODE-proximal, PAZAR, DoRothEA confidence D]

Intercellular roles and location: intracellular